# Predicted complex DIAPH3-INIP-INTS3-MIGA1
Organism: Homo sapiens
Complex Portal accession: CPX-21205

Components:
1. INTS3 (Integrator complex subunit 3, UniProt Q68E01)
2. MIGA1 (Mitoguardin 1, UniProt Q8NAN2)
3. INIP (SOSS complex subunit C, UniProt Q9NRY2)
4. DIAPH3 (Protein diaphanous homolog 3, UniProt Q9NSV4)

hu.MAP: huMAP3_07468.1
Evidence: machine learning method evidence used in automatic assertion (ECO:0008004)